FMN biosynthesis in Thermocatellispora tengchongensis

Class: Cofactor biosynthesis. Proteins placed by automatic annotation (unreviewed entries).

Sub-pathway: FMN from riboflavin (ATP route)
Step 1 of 1: riboflavin kinase (EC 2.7.1.26); FAD synthase (EC 2.7.7.2). Genes: HNP84_002924 (A0A840P5L8)
  riboflavin + ATP = FMN + ADP + H(+) [RHEA:14357]
  FMN + ATP + H(+) = FAD + diphosphate [RHEA:17237]
